L-methionine biosynthesis via de novo pathway in Anaplasma marginale str. Florida

Class: Amino-acid biosynthesis. Proteins placed by automatic annotation (unreviewed entries).

Sub-pathway: L-homoserine from L-aspartate
Step 1 of 3: aspartate kinase (EC 2.7.2.4). Genes: lysC (AMF_764, B9KGP2)
  L-aspartate + ATP = 4-phospho-L-aspartate + ADP [RHEA:23776]
Step 2 of 3: aspartate-semialdehyde dehydrogenase (EC 1.2.1.11). Genes: asd (AMF_965, B9KH80)
  L-aspartate 4-semialdehyde + phosphate + NADP(+) = 4-phospho-L-aspartate + NADPH + H(+) [RHEA:24284]
